# Lipid metabolism > sphingolipid metabolism > sphingolipid phosphorylation > long-chain base phosphate metabolism > sphingosine-1-phosphate lyase (DPL1)

Organism: Arabidopsis thaliana
Source: MapMan bin assignment (MapMan store resource 532)

Genes assigned to this bin (1):
- DPL1 (dihydrosphingosine phosphate lyase)

Identifier: 5.4.5.3.4
Parent bin: Lipid metabolism > sphingolipid metabolism > sphingolipid phosphorylation > long-chain base phosphate metabolism
